Organism: Streptomyces nodosus. Proteins placed by automatic annotation (unreviewed entries).

Member: N-acetylmuramic acid 6-phosphate etherase (EC 4.2.1.126). Genes: murQ (SNOD_15310, A0A0B5DCD1)
  N-acetyl-D-muramate 6-phosphate + H2O = N-acetyl-D-glucosamine 6-phosphate + (R)-lactate [RHEA:26410]

Pathway: N-acetylmuramate degradation (amino-sugar metabolism) in Streptomyces nodosus.
